Organism: Physcomitrium patens
Source: MapMan bin assignment (MapMan store resource 542)

Genes assigned to this bin (1):
- pp3c19_7220v3.1

MapMan bin: RNA biosynthesis > RNA polymerase II-dependent transcription > RNA polymerase-II assembly and nuclear import > nuclear import factor (GPN3)
Identifier: 15.3.1.5
Parent bin: RNA biosynthesis > RNA polymerase II-dependent transcription > RNA polymerase-II assembly and nuclear import
